Organism: Trichoderma arundinaceum. Proteins placed by automatic annotation (unreviewed entries).

Sub-pathway: L-glutamate from 2-oxoglutarate and L-glutamine (NAD(+) route)
Step 1 of 1: glutamate synthase (NADH) (EC 1.4.1.14). Genes: TARUN_5974 (A0A395NK52)
  2 L-glutamate + NAD(+) = L-glutamine + 2-oxoglutarate + NADH + H(+) [RHEA:13753]

Pathway: L-glutamate biosynthesis via GLT pathway (amino-acid biosynthesis) in Trichoderma arundinaceum.
